# Vitamin B6 metabolism - Gluconobacter oxydans H24
KEGG pathway goh00750
Organism: Gluconobacter oxydans H24 (Prokaryotes > Bacteria > Alphaproteobacteria > Gluconobacter)
The steps and any description are KEGG's general ones. This genome's genes are matched to them by orthology.
Class: Metabolism > Metabolism of cofactors and vitamins

Pyridoxal phosphate biosynthesis, erythrose-4P => pyridoxal-P (module M00124, partly present)
Step 1: D-Erythrose 4-phosphate <=> 4-Phospho-D-erythronate. Reaction R01825. No gene is listed for this step.
Step 2: 4-Phospho-D-erythronate <=> 2-Oxo-3-hydroxy-4-phosphobutanoate. Reaction R04210. No gene is listed for this step.
Step 3: 2-Oxo-3-hydroxy-4-phosphobutanoate <=> O-Phospho-4-hydroxy-L-threonine. O-Phospho-4-hydroxy-L-threonine + 2-Oxoglutarate <=> 2-Oxo-3-hydroxy-4-phosphobutanoate + L-Glutamate (R05085, EC 2.6.1.52). Catalysed by phosphoserine aminotransferase: B932_1703.
Step 4: O-Phospho-4-hydroxy-L-threonine => 2-Amino-3-oxo-4-phosphonooxybutyrate. O-Phospho-4-hydroxy-L-threonine + NAD+ <=> 2-Amino-3-oxo-4-phosphonooxybutyrate + NADH + H+ (R05681, EC 1.1.1.262). Catalysed by 4-hydroxythreonine-4-phosphate dehydrogenase: B932_2761, B932_3334.
Step 5: 2-Amino-3-oxo-4-phosphonooxybutyrate => 3-Amino-2-oxopropyl phosphate. 2-Amino-3-oxo-4-phosphonooxybutyrate <=> 3-Amino-2-oxopropyl phosphate + CO2 (R07406, EC 1.1.1.262). Catalysed by 4-hydroxythreonine-4-phosphate dehydrogenase: B932_2761, B932_3334.
Step 6: 3-Amino-2-oxopropyl phosphate => Pyridoxine phosphate. 3-Amino-2-oxopropyl phosphate + 1-Deoxy-D-xylulose 5-phosphate <=> Pyridoxine phosphate + Orthophosphate + 2 H2O (R05838, EC 2.6.99.2). Catalysed by pyridoxine 5-phosphate synthase: B932_2760.
Step 7: Pyridoxine phosphate => Pyridoxal phosphate. Pyridoxine phosphate + Oxygen <=> Hydrogen peroxide + Pyridoxal phosphate (R00278, EC 1.4.3.5). Catalysed by pyridoxamine 5'-phosphate oxidase: B932_3536.

Further reactions
* O-Phospho-4-hydroxy-L-threonine => 4-Hydroxy-L-threonine. O-Phospho-4-hydroxy-L-threonine + H2O <=> 4-Hydroxy-L-threonine + Orthophosphate (R05086, EC 4.2.3.1). Catalysed by threonine synthase: B932_0122.
* Pyridoxine <=> Pyridoxal. Pyridoxine + NADP+ <=> Pyridoxal + NADPH + H+ (R01708, EC 1.1.1.65). Catalysed by pyridoxine 4-dehydrogenase: B932_0842.
* Pyridoxine <=> Pyridoxal. Pyridoxine + Oxygen <=> Pyridoxal + Hydrogen peroxide (R01711, EC 1.4.3.5). Catalysed by pyridoxamine 5'-phosphate oxidase: B932_3536.
* Pyridoxamine phosphate => Pyridoxal phosphate. Pyridoxamine phosphate + H2O + Oxygen <=> Pyridoxal phosphate + Ammonia + Hydrogen peroxide (R00277, EC 1.4.3.5). Catalysed by pyridoxamine 5'-phosphate oxidase: B932_3536.
* Pyridoxamine <=> Pyridoxal. Pyridoxamine + H2O + Oxygen <=> Pyridoxal + Ammonia + Hydrogen peroxide (R01710, EC 1.4.3.5). Catalysed by pyridoxamine 5'-phosphate oxidase: B932_3536.
